# Phenylalanine metabolism - Fusarium vanettenii
KEGG pathway nhe00360
Organism: Fusarium vanettenii (Eukaryotes > Fungi > Ascomycetes > Sordariomycetes)
The steps and any description are KEGG's general ones. This genome's genes are matched to them by orthology.
Class: Metabolism > Amino acid metabolism

[Reactions]
* (3S)-3-Hydroxyadipyl-CoA => 3-Oxoadipyl-CoA. (3S)-3-Hydroxyadipyl-CoA + NAD+ <=> 3-Oxoadipyl-CoA + NADH + H+ (R06941, EC 1.1.1.157). Catalysed by 3-hydroxybutyryl-CoA dehydrogenase: NECHADRAFT_71868.
* Phenylacetic acid => 2-Hydroxyphenylacetate. Phenylacetic acid + [Reduced NADPH---hemoprotein reductase] + Oxygen <=> 2-Hydroxyphenylacetate + [Oxidized NADPH---hemoprotein reductase] + H2O (R05487, EC 1.14.14.54). Catalysed by phenylacetate 2-hydroxylase: NECHADRAFT_54339, NECHADRAFT_102133.
* Phenylpyruvate <=> L-Phenylalanine. L-Phenylalanine + 2-Oxoglutarate <=> Phenylpyruvate + L-Glutamate (R00694, EC 2.6.1.1, 2.6.1.5, 2.6.1.57, 2.6.1.9). Catalysed by histidinol-phosphate aminotransferase: NECHADRAFT_66637; aromatic amino acid aminotransferase I / 2-aminoadipate transaminase: NECHADRAFT_51829, NECHADRAFT_50127, NECHADRAFT_74483, NECHADRAFT_94787; aspartate aminotransferase, cytoplasmic: NECHADRAFT_52357, NECHADRAFT_58177, NECHADRAFT_95210, NECHADRAFT_30530; aspartate aminotransferase, mitochondrial: NECHADRAFT_80162.
* Phenylpyruvate => 2-Hydroxyphenylacetate. Phenylpyruvate + Oxygen <=> 2-Hydroxyphenylacetate + CO2 (R01372, EC 1.13.11.27). Catalysed by 4-hydroxyphenylpyruvate dioxygenase: NECHADRAFT_59948, NECHADRAFT_88603.
* 2-Phenylacetamide => Phenylacetic acid. 2-Phenylacetamide + H2O <=> Phenylacetic acid + Ammonia (R02540, EC 3.5.1.4). Catalysed by amidase: NECHADRAFT_89271, NECHADRAFT_56190, NECHADRAFT_104624, NECHADRAFT_34959, NECHADRAFT_94848, NECHADRAFT_34866, NECHADRAFT_50163, NECHADRAFT_59558, NECHADRAFT_70611, NECHADRAFT_77127, NECHADRAFT_105749, NECHADRAFT_49457, NECHADRAFT_72692, NECHADRAFT_42349, NECHADRAFT_70727, NECHADRAFT_52302, NECHADRAFT_30636, NECHADRAFT_90489, NECHADRAFT_70883, NECHADRAFT_75861, NECHADRAFT_54394.
* L-Phenylalanine => trans-Cinnamate. L-Phenylalanine <=> trans-Cinnamate + Ammonia (R00697, EC 4.3.1.24). Catalysed by phenylalanine ammonia-lyase: NECHADRAFT_76812.
* L-Phenylalanine => 2-Phenylacetamide. L-Phenylalanine + Oxygen <=> 2-Phenylacetamide + CO2 (R00698, EC 1.11.1.21). Catalysed by catalase-peroxidase: NECHADRAFT_52569, NECHADRAFT_102077.
* L-Phenylalanine => Phenethylamine. L-Phenylalanine <=> Phenethylamine + CO2 (R00699, EC 4.1.1.28). Catalysed by aromatic-L-amino-acid/L-tryptophan decarboxylase: NECHADRAFT_55523, NECHADRAFT_50494, NECHADRAFT_87083.
* Phenethylamine <=> Phenylacetaldehyde. Phenethylamine + Oxygen + H2O <=> Phenylacetaldehyde + Ammonia + Hydrogen peroxide (R02613, EC 1.4.3.21, 1.4.3.4). Catalysed by monoamine oxidase: NECHADRAFT_88150, NECHADRAFT_41234; primary-amine oxidase: NECHADRAFT_94780, NECHADRAFT_72647, NECHADRAFT_55285, NECHADRAFT_94904, NECHADRAFT_98248, NECHADRAFT_93985, NECHADRAFT_84204, NECHADRAFT_72998, NECHADRAFT_54669, NECHADRAFT_66020, NECHADRAFT_78479, NECHADRAFT_63123, NECHADRAFT_34648, NECHADRAFT_104867.
